Pathway: RNA polymerase - Citrifermentans bemidjiense
KEGG pathway gbm03020
Organism: Citrifermentans bemidjiense (Prokaryotes > Bacteria > Thermodesulfobacteriota > Citrifermentans)
Projected from a reference pathway through KEGG orthologs, so not all of it need apply to this organism.
Class: Genetic Information Processing > Transcription

[Genes]
  rpoB (Gbem_0926): DNA-directed RNA polymerase, beta subunit [K03043; EC 2.7.7.6]
  rpoC (Gbem_0927): DNA-directed RNA polymerase, beta-prime subunit [K03046; EC 2.7.7.6]
  rpoA (Gbem_0960): DNA-directed RNA polymerase, alpha subunit [K03040; EC 2.7.7.6]
  rpoZ (Gbem_3212): DNA-directed RNA polymerase, omega subunit [K03060; EC 2.7.7.6]
